EMBL GEMs Tetragenococcus halophilus NBRC 12172, a genome-scale metabolic model of Tetragenococcus halophilus NBRC 12172: subsystems with one or two reactions
The model file names no subsystems; reactions are grouped by the subsystem or pathway that their identifiers have in BiGG, VMH, KEGG or MetaCyc, so a group may be only a fragment of its pathway.

PHAs Metabolism
1. 3 Hydroxyacyl ACPCoA Transacylase (3HAACOAT140)
   (R)-3-Hydroxytetradecanoyl-[acyl-carrier protein] + Coenzyme A <-> Acyl carrier protein + (R)-3-hydroxytetradecanoyl-coa  (cytosol)
2. 3R  3 Hydroxyacyl CoANADP oxidoreductase (RHACOAR140), EC 1.1.1.36
   3-Oxotetradecanoyl-CoA + H+ + Nicotinamide adenine dinucleotide phosphate - reduced <-> Nicotinamide adenine dinucleotide phosphate + (R)-3-hydroxytetradecanoyl-coa  (cytosol)

Aromatic Compounds Degradation, B Ketoadipate pathway
1. 3-oxoadipate CoA-transferase (3OADPCOAT), EC 2.8.3.6
   Succinyl-CoA + 3-Oxoadipate -> 3-Oxoadipyl-CoA + Succinate  (cytosol)

Benzoate degradation
1. 3-oxoadipyl-CoA thiolase (3OXCOAT), EC 2.3.1.174
   Coenzyme A + 3-Oxoadipyl-CoA -> Acetyl-CoA + Succinyl-CoA  (cytosol)
   Genes: WP_014125391.1

Carbohydrate Metabolism
1. Acetolactate decarboxylase (ACLDC), EC 4.1.1.5
   (S)-2-Acetolactate + H+ -> CO2 + R Acetoin  (cytosol)
   Genes: WP_014123988.1

Alternate Carbon, Butanediol Metabolism
1. Acetoin dehydrogenase (ACTD2)
   Coenzyme A + Nicotinamide adenine dinucleotide + R Acetoin -> Acetaldehyde + Acetyl-CoA + H+ + Nicotinamide adenine dinucleotide - reduced  (cytosol)

Pyruvate Met
1. Acylphosphatase (2) (ACYP_2), EC 3.6.1.7
   Acetyl phosphate + H2O -> Acetate + H+ + Phosphate  (cytosol)
   Genes: AC806_RS06575 [WP_014125054_1]

Nucleotides
1. Adenylate kinase (d form) (ADKd)
   DAMP + DATP <-> 2 DADP  (cytosol)
   Genes: WP_014125621.1

IMP Biosynthesis
1. Phosphoribosylaminoimidazole carboxylase (AIRCr), EC 4.1.1.21
   5-amino-1-(5-phospho-D-ribosyl)imidazole + CO2 <-> 5-amino-1-(5-phospho-D-ribosyl)imidazole-4-carboxylate + H+  (cytosol)

Glycerolipid metabolism
1. Alcohol dehydrogenase  glycerol  NADP (ALCD19y), EC 1.1.1.72
   D-Glyceraldehyde + H+ + Nicotinamide adenine dinucleotide phosphate - reduced -> Glycerol + Nicotinamide adenine dinucleotide phosphate  (cytosol)
   Genes: AC806_RS05920 [WP_014124925_1]
2. Dihydroxyacetone kinase (DHAK), EC 2.7.1.29
   ATP + Dihydroxyacetone -> ADP + Dihydroxyacetone phosphate + H+  (cytosol)
   Genes: dhaK [WP_014123669_1] or AC806_RS02625 [WP_014123941_1]

Histidine metabolism
1. Allantoate amidinohydrolase  reversible (ALLTAHr), EC 3.5.3.4
   Allantoate + H2O <-> (-)-Ureidoglycolate + Urea  (cytosol)
2. Phosphoribosylpyrophosphate synthetase (PRPPS), EC 2.7.6.1
   ATP + Alpha-D-Ribose 5-phosphate <-> AMP + H+ + 5-Phospho-alpha-D-ribose 1-diphosphate  (cytosol)
   Genes: WP_014123447.1 or WP_014125502.1

ATP-driven transport
1. L-arginine transport via ABC system (ARGabc), EC 3.6.3.21
   ATP [cytosol] + H2O [cytosol] + L-Arginine [extracellular space] -> ADP [cytosol] + L-Arginine [cytosol] + H+ [cytosol] + Phosphate [cytosol]
   Genes: AC806_RS04745 [WP_014124682_1] and AC806_RS09515 [WP_014125490_1] and AC806_RS09525 [WP_041591850_1]

Alanine, aspartate and glutamate metabolism
1. Aspartate 4-decarboxylase (ASP4DC), EC 4.1.1.12
   L-Aspartate + H+ -> L-Alanine + CO2  (cytosol)
   Genes: WP_014125567.1

Aromatic Compound degradation
1. Benzoate CoA ligase (BCOALIG), EC 6.2.1.25
   ATP + Coenzyme A + 4 H+ + Benzoate -> AMP + Diphosphate + Benzoyl-CoA  (cytosol)
2. Benzoylsuccinyl-CoA thiolase (BSCT)
   Coenzyme A + 4 H+ + O-Succinylbenzoyl-CoA <-> Succinyl-CoA + Benzoyl-CoA  (cytosol)

Glycine, serine and threonine metabolism
1. Betaine-aldehyde dehydrogenase (BETALDHx), EC 1.2.1.8
   Betaine aldehyde + H2O + Nicotinamide adenine dinucleotide -> Glycine betaine + 2 H+ + Nicotinamide adenine dinucleotide - reduced  (cytosol)
   Genes: WP_014123855.1
2. Glycine-cleavage complex (GCCa), EC 1.4.4.2
   Glycine + H+ + Lipoylprotein -> CO2 + S Aminomethyldihydrolipoylprotein  (cytosol)

Alternate Carbon and Nitrogen source, Amines and Polyamines Metabolism
1. Betaine-aldehyde dehydrogenase (BETALDHy), EC 1.2.1.8
   Betaine aldehyde + H2O + Nicotinamide adenine dinucleotide phosphate -> Glycine betaine + 2 H+ + Nicotinamide adenine dinucleotide phosphate - reduced  (cytosol)
   Genes: WP_014123855.1

Other Amino Acid Metabolism
1. Choline dehydrogenase (CHOLD), EC 1.1.1.1
   Choline + Nicotinamide adenine dinucleotide -> Betaine aldehyde + H+ + Nicotinamide adenine dinucleotide - reduced  (cytosol)
   Genes: WP_014125465.1
2. D amino acid oxidase (DALAOX), EC 1.4.3.3
   D-Alanine + H2O + O2 -> Hydrogen peroxide + Ammonium + Pyruvate  (cytosol)
   Genes: WP_014125233.1

Other function
1. Choline dehydrogenase  FAD dependent (CHOLD2), EC 1.1.99.1
   Choline + Flavin adenine dinucleotide oxidized -> Betaine aldehyde + Flavin adenine dinucleotide reduced  (cytosol)
   Genes: WP_014123856.1

Membrane bioenergetics
1. Menaquinol oxidase  71 protons (CYTB_B2)
   2 H+ [cytosol] + 0.5 O2 [cytosol] + Menaquinol 7 [cytosol] -> H2O [cytosol] + 2 H+ [extracellular space] + Menaquinone 7 [cytosol]
   Genes: WP_014125817.1 and WP_014125818.1
2. NADH dehydrogenase  Menaquinone 7  no proton (NADH4)
   H+ + Nicotinamide adenine dinucleotide - reduced + Menaquinone 7 -> Nicotinamide adenine dinucleotide + Menaquinol 7  (cytosol)
   Genes: WP_014123473.1 or WP_014125808.1

Purine metabolism
1. Deoxyadenosine kinase (DADNK), EC 2.7.1.76
   ATP + Deoxyadenosine -> ADP + DAMP + H+  (cytosol)
   Genes: AC806_RS07495 [WP_014125310_1]
2. Nucleoside diphosphate kinase  ATPIDP (NDPK9), EC 2.7.4.6
   ATP + IDP -> ADP + ITP  (cytosol)
   Genes: ndk [WP_014123445_1]

Fatty Acid Metabolism
1. Palmitoyl CoA desaturase  n C160CoA   n C161CoA (DESAT16), EC 1.14.19.1
   H+ + Nicotinamide adenine dinucleotide phosphate - reduced + O2 + Palmitoyl-CoA (n-C16:0CoA) -> 2 H2O + Hexadecenoyl-CoA (n-C16:1CoA) + Nicotinamide adenine dinucleotide phosphate  (cytosol)
2. Stearoyl CoA desaturase  n C180CoA   n C181CoA (DESAT18), EC 1.14.19.1
   H+ + Nicotinamide adenine dinucleotide phosphate - reduced + O2 + Stearoyl-CoA (n-C18:0CoA) -> 2 H2O + Nicotinamide adenine dinucleotide phosphate + Octadecenoyl-CoA (n-C18:1CoA)  (cytosol)

Folate biosynthesis
1. Dihydroneopterin aldolase (DHNPA_1)
   Dihydroneopterin -> Glycolaldehyde + 2 Amino 4 hydroxy 6 hydroxymethyl 7 8 dihydropteridine  (cytosol)
2. Dihydropteroate synthase (DHPS)
   4-Aminobenzoate + 2 Amino 4 hydroxy 6 hydroxymethyl 7 8 dihydropteridine -> Dihydropteroate + H2O  (cytosol)

Polyprenyl Metabolism
1. Decaprenyl synthase (DPPS), EC 2.5.1.91
   Farnesyl diphosphate + 7 Isopentenyl diphosphate -> 7 Diphosphate + All trans Decaprenyl diphosphate  (cytosol)
2. Undecaprenyl-diphosphate synthase (UDPDPS)
   Isopentenyl diphosphate + All trans Decaprenyl diphosphate -> Diphosphate + Undecaprenyl diphosphate  (cytosol)
   Genes: AC806_RS07610 [WP_014125332_1]

Cellulose Metabolism
1. Endoglucanase (beta-1,4 glc) (extracellular) (EGLUCe)
   124 H2O + Celluose (n=500 repeating units, beta-1,4 glc) -> 125 Cellulose (n=4 repeating units)  (extracellular space)
   Genes: WP_014124835.1

Fructose and mannose metabolism
1. D Fructose 1 phosphate D glyceraldehyde 3 phosphate lyase (FBA2), EC 4.1.2.13
   D-Fructose 1-phosphate <-> Dihydroxyacetone phosphate + D-Glyceraldehyde  (cytosol)
   Genes: WP_014124374.1 or WP_014125451.1
2. D sorbitol dehydrogenase  D fructose producing (SBTD_D2), EC 1.1.1.15
   Nicotinamide adenine dinucleotide + D-Sorbitol -> D-Fructose + H+ + Nicotinamide adenine dinucleotide - reduced  (cytosol)
   Genes: WP_014123497.1 or WP_014124548.1

Energy Metabolism
1. Flavodoxin : nadp reductase (FLNDPR2r)
   2 Flavodoxin reduced + H+ + Nicotinamide adenine dinucleotide - reduced + 2 Nicotinamide adenine dinucleotide phosphate <-> 2 Flavodoxin semi oxidized + Nicotinamide adenine dinucleotide + 2 Nicotinamide adenine dinucleotide phosphate - reduced  (cytosol)

One carbon pool by folate
1. Glycine cleavage complex (GCCb), EC 2.1.2.10
   5,6,7,8-Tetrahydrofolate + S Aminomethyldihydrolipoylprotein -> 5,10-Methylenetetrahydrofolate + Ammonium + Dihydrolipolprotein  (cytosol)

Glutamate metabolism
1. Glutamine synthetase (GLNS), EC 6.3.1.2
   ATP + L-Glutamate + Ammonium -> ADP + L-Glutamine + H+ + Phosphate  (cytosol)
   Genes: WP_014124372.1 or WP_014125610.1
2. Glutamate dehydrogenase (NADP) (GLUDy), EC 1.4.1.4
   L-Glutamate + H2O + Nicotinamide adenine dinucleotide phosphate <-> 2-Oxoglutarate + H+ + Nicotinamide adenine dinucleotide phosphate - reduced + Ammonium  (cytosol)
   Genes: gdhA [WP_014124210_1]

DGLU transport
1. D glutamate transport in via proton symport (GLU_Dt2)
   H+ [extracellular space] + D-Glutamate [extracellular space] -> D-Glutamate [cytosol] + H+ [cytosol]

Glutathione metabolism
1. Glutathione peridoxase (GTHPi), EC 1.11.1.9
   2 Reduced glutathione + Hydrogen peroxide -> Oxidized glutathione + 2 H2O  (cytosol)
   Genes: WP_014123663.1

Citrate cycle (TCA cycle)
1. Isocitrate dehydrogenase (NAD) (ICDHx), EC 1.1.1.41
   Isocitrate + Nicotinamide adenine dinucleotide <-> 2-Oxoglutarate + CO2 + Nicotinamide adenine dinucleotide - reduced  (cytosol)
   Genes: AC806_RS10695 [WP_014125752_1]

Laminarine Metabolism
1. Laminaribiase (LMN2)
   H2O + Laminaribiose -> 2 D-Glucose  (cytosol)
   Genes: WP_014123894.1

Inositol phosphate metabolism
1. Myo Inositol 1 phosphate synthase (MI1PS), EC 5.5.1.4
   D-Glucose 6-phosphate -> 1D-myo-Inositol 1-phosphate  (cytosol)

1 2 Propanediol Catabolism
1. Methylmalonate-semialdehyde dehydrogenase (propanol) (MMSAD2), EC 1.2.1.87
   Coenzyme A + Nicotinamide adenine dinucleotide + Propanal <-> H+ + Nicotinamide adenine dinucleotide - reduced + Propanoyl-CoA  (cytosol)

Wood Ljungadhl Pathway
1. 5,10-methylenetetrahydrofolate reductase (Ferredoxin) Electron bifurcating (MTHFR5)
   H+ + 5,10-Methylenetetrahydrofolate + 2 Nicotinamide adenine dinucleotide - reduced + Ferredoxin (oxidized form 4:2) <-> 5-Methyltetrahydrofolate + 2 Nicotinamide adenine dinucleotide + Ferredoxin (reduced form 4:2)  (cytosol)

NAD Metabolism
1. Nicotinate-mononucleotide adenylyltransferase (NADS2), EC 6.3.5.1
   ATP + Deamino-NAD+ + L-Glutamine + H2O -> AMP + L-Glutamate + H+ + Nicotinamide adenine dinucleotide + Diphosphate  (cytosol)
   Genes: WP_014125499.1
2. Purine nucleoside phosphorylase (PNP), EC 2.4.2.1
   Phosphate + N Ribosylnicotinamide C11H15N2O5 <-> H+ + Nicotinamide + Alpha-D-Ribose 1-phosphate  (cytosol)
   Genes: WP_014125655.1 or WP_014125656.1

Nicotinate and nicotinamide metabolism
1. NAPRTase (NAPRT), EC 2.4.2.11
   H+ + Nicotinate + 5-Phospho-alpha-D-ribose 1-diphosphate -> Nicotinate D-ribonucleotide + Diphosphate  (cytosol)
   Genes: WP_014124511.1

Biomass and maintenance functions
1. Nucleoside-triphosphatase (ATP) (NTP1), EC 3.6.4.9
   ATP + H2O -> ADP + H+ + Phosphate  (cytosol)
   Genes: dnaK [WP_014124680_1] or WP_014125791.1 or WP_014125858.1
2. ATP maintenance requirement (ATPM), EC 3.6.1.15, 3.6.1.3, 3.6.1.5
   ATP + H2O -> ADP + H+ + Phosphate  (cytosol)
   Genes: none (spontaneous)

Respiration
1. Polyphosphate kinase (PPK2r)
   ATP + Diphosphate -> ADP + Inorganic triphosphate  (cytosol)

CoA Biosynthesis
1. 4'-Phosphopantothenate:L-cysteine ligase (PPNCL3), EC 6.3.2.5
   D-4'-Phosphopantothenate + ATP + L-Cysteine -> N-((R)-4-Phosphopantothenoyl)-L-cysteine + AMP + H+ + Diphosphate  (cytosol)
   Genes: coaB [WP_014125246_1]

Pyridoxine Metabolism
1. Pyridoxal oxidase (PYDXO), EC 1.4.3.5
   2 Hydrogen peroxide + Pyridoxamine -> 2 H2O + Ammonium + 0.5 O2 + Pyridoxal  (cytosol)

Raffinose Metabolism
1. Raffinose hydrolyzing enzyme (RAFH), EC 3.2.1.26
   H2O + Raffinose -> D-Fructose + Melibiose  (cytosol)
   Genes: WP_014123696.1 or AC806_RS04270 [WP_014124585_1]

Alternate Carbon source
1. Raffinose hydrolase (RAFHpp), EC 3.2.1.26
   H2O + Raffinose -> D-Fructose + Melibiose  (periplasm)
   Genes: AC806_RS04270 [WP_014124585_1]

Secondary transporters
1. D sorbitol transport in via proton symport (SBTt2)
   H+ [extracellular space] + D-Sorbitol [extracellular space] -> H+ [cytosol] + D-Sorbitol [cytosol]

Sulfur metabolism
1. Sulfite reductase (ferredoxin dependent) (SULR3)
   8 H+ + Sulfite + 3 Ferredoxin (reduced form 4:2) -> 3 H2O + Hydrogen sulfide + 3 Ferredoxin (oxidized form 4:2)  (cytosol)

Glycine, serine, alanine, and threonine metabolism
1. L-allo-Threonine Aldolase (THRA2i), EC 4.1.2.5
   L-Allo-threonine -> Acetaldehyde + Glycine  (cytosol)
   Genes: glyA [WP_014123563_1]
2. Threonine aldolase (THRAi), EC 4.1.2.5
   L-Threonine -> Acetaldehyde + Glycine  (cytosol)
   Genes: glyA [WP_014123563_1]

Thiamine metabolism
1. Thiaminase (TMN), EC 3.5.99.2
   H2O + Thiamin -> 4-Amino-5-hydroxymethyl-2-methylpyrimidine + 4-Methyl-5-(2-hydroxyethyl)-thiazole + H+  (cytosol)

Tryptophan metabolism
1. Tryptophan transaminase (TRPTA), EC 2.6.1.27
   2-Oxoglutarate + L-Tryptophan <-> L-Glutamate + Indolepyruvate  (cytosol)
   Genes: WP_014125734.1 or WP_041592017.1

Aminosugar metabolism
1. UDP-N-acetyl-D-glucosamine 2-epimerase (Hydrolysis) (UAG2EMA), EC 5.1.3.7
   H2O + UDP-N-acetyl-D-glucosamine -> N-Acetyl-D-mannosamine + H+ + UDP  (cytosol)
   Genes: wecB [WP_014124906_1]

Xylan Metabolism
1. Exo-xylosidase (XYLOS2)
   2 H2O + Xylotriose <-> 3 D-Xylose  (cytosol)
   Genes: WP_014123894.1
2. Exo-xylosidase (XYLOS3)
   H2O + Xylobiose <-> 2 D-Xylose  (cytosol)
   Genes: WP_014123894.1